Organism: Prasinoderma coloniale
Source: MapMan bin assignment (PLAZA 5.0)

Genes assigned to this bin (1):
- PRCOL_00006028

MapMan bin: Protein modification > glycosylation > N-linked glycosylation > dolichol-phosphate-linked oligosaccharide precursor assembly > alpha-1,3/1,6-mannosyltransferase (ALG2)
Identifier: 18.1.1.4.4
Parent bin: Protein modification > glycosylation > N-linked glycosylation > dolichol-phosphate-linked oligosaccharide precursor assembly
